Organism: Natrarchaeobius chitinivorans. Proteins placed by automatic annotation (unreviewed entries).

Sub-pathway: (S)-dihydroorotate from bicarbonate
Step 1 of 3: carbamoyl-phosphate synthase (glutamine-hydrolyzing) (EC 6.3.5.5); glutaminase (EC 3.5.1.2). Genes: carA (EA473_16390, A0A3N6N2T4)
  hydrogencarbonate + L-glutamine + 2 ATP + H2O = carbamoyl phosphate + L-glutamate + 2 ADP + phosphate + 2 H(+) [RHEA:18633]
  L-glutamine + H2O = L-glutamate + NH4(+) [RHEA:15889]
Step 1 of 3: carbamoyl-phosphate synthase (glutamine-hydrolyzing) (EC 6.3.5.5); carbamoyl-phosphate synthase (ammonia) (EC 6.3.4.16). Genes: carB (EA473_00825, A0A3N6PHY4)
  hydrogencarbonate + L-glutamine + 2 ATP + H2O = carbamoyl phosphate + L-glutamate + 2 ADP + phosphate + 2 H(+) [RHEA:18633]
  hydrogencarbonate + NH4(+) + 2 ATP = carbamoyl phosphate + 2 ADP + phosphate + 2 H(+) [RHEA:18029]
Step 2 of 3: aspartate carbamoyltransferase (EC 2.1.3.2). Genes: pyrB (EA473_14215, A0A3N6P6C5)
  carbamoyl phosphate + L-aspartate = N-carbamoyl-L-aspartate + phosphate + H(+) [RHEA:20013]
Step 3 of 3: dihydroorotase (EC 3.5.2.3). Genes: allB (EA473_03575, A0A3N6M900)
  (S)-dihydroorotate + H2O = N-carbamoyl-L-aspartate + H(+) [RHEA:24296]

Sub-pathway: orotate from (S)-dihydroorotate (quinone route)
Step 1 of 1: dihydroorotate dehydrogenase (quinone) (EC 1.3.5.2). Genes: pyrD (EA473_03595, A0A3N6M548)
  (S)-dihydroorotate + a quinone = orotate + a quinol [RHEA:30187]

Sub-pathway: UMP from orotate
Step 1 of 2: orotate phosphoribosyltransferase (EC 2.4.2.10). Genes: pyrE (EA473_05670, A0A3N6M058)
  orotidine 5'-phosphate + diphosphate = orotate + 5-phospho-alpha-D-ribose 1-diphosphate [RHEA:10380]
Step 2 of 2: orotidine-5'-phosphate decarboxylase (EC 4.1.1.23). Genes: pyrF (EA473_14195, A0A3N6PBD5)
  orotidine 5'-phosphate + H(+) = UMP + CO2 [RHEA:11596]

Pathway: UMP biosynthesis via de novo pathway (pyrimidine metabolism) in Natrarchaeobius chitinivorans.
